Nucleotide excision repair - Pyrococcus furiosus DSM 3638
KEGG pathway pfu03420
Organism: Pyrococcus furiosus DSM 3638 (Prokaryotes > Archaea > Methanobacteriota > Pyrococcus)
The steps and any description are KEGG's general ones. This genome's genes are matched to them by orthology.
Class: Genetic Information Processing > Replication and repair

[Genes]
  PF0933: DNA repair helicase rad3, putative [K10844; EC 5.6.2.3]
  PF0983: pcna sliding clamp (proliferating-cell nuclear antigen) [K04802]
  PF1635: DNA ligase (lig) [K10747; EC 6.5.1.1, 6.5.1.6, 6.5.1.7]
